Organism: Homo sapiens
Evidence: text mining, prediction, high-throughput screens or automatic expansion of pathway diagrams; not curated as such by hand

Text-mined or predicted regulation:
- FOXA1 (Hepatocyte nuclear factor 3-alpha) regulates transcription of [this gene product] [PAZAR, DoRothEA confidence D; PMID 21572391]
- MYBL2 (Myb-related protein B) represses transcription of [this gene product] [GEREDB; PMID 12673206]
- MYRF (Myelin regulatory factor) induces transcription of [this gene product] [ExTRI; PMID 10429946]
- SMAD3 (SMAD family member 3) induces transcription of [this gene product] [TFactS, DoRothEA confidence D; PMID 11279127]
- SP1 (Transcription factor Sp1) induces transcription of [this gene product] [ExTRI; PMID 11348466]
- Transcription factors without a cited paper, each regulates transcription of [this gene product]: CEBPA, CTCF, E2F1, FOS, GATA2, GATA3, HNF4A, STAT1 [PAZAR, DoRothEA confidence D]; TFAP2C [HOCOMOCO, JASPAR, PAZAR, DoRothEA confidence C]; ZNF217 [ReMap, DoRothEA confidence D]

Target: COL5A2
Identifier: P05997
Protein name: Collagen alpha-2(V) chain